Organism: Cardinalis cardinalis. Proteins placed by automatic annotation (unreviewed entries).

Sub-pathway: betaine aldehyde from choline (cytochrome c reductase route)
Step 1 of 1: choline dehydrogenase (EC 1.1.99.1). Genes: Chdh (CARCAR_R01503, A0A7K5MDL9)
  choline + A = betaine aldehyde + AH2 [RHEA:17433]

Pathway: betaine biosynthesis via choline pathway (amine and polyamine biosynthesis) in Cardinalis cardinalis.
